Glutathione metabolism in Nitrospina gracilis 3/211

Class: Sulfur metabolism. Proteins placed by automatic annotation (unreviewed entries).

Member: glutathione gamma-glutamate hydrolase (EC 3.4.19.13); gamma-glutamyltransferase (EC 2.3.2.2). Genes: ggt (NITGR_460005, M1YK69), NITGR_610023 (M1Z0M5)
  glutathione + H2O = L-cysteinylglycine + L-glutamate [RHEA:28807]
  an S-substituted glutathione + H2O = an S-substituted L-cysteinylglycine + L-glutamate [RHEA:59468]
  an N-terminal (5-L-glutamyl)-[peptide] + an alpha-amino acid = 5-L-glutamyl amino acid + an N-terminal L-alpha-aminoacyl-[peptide] [RHEA:23904]
